# Taurine and hypotaurine metabolism - Achromobacter spanius
KEGG pathway asw00430
Organism: Achromobacter spanius (Prokaryotes > Bacteria > Betaproteobacteria > Achromobacter)
The steps and any description are KEGG's general ones. This genome's genes are matched to them by orthology.
Class: Metabolism > Metabolism of other amino acids

[Phosphate acetyltransferase-acetate kinase pathway, acetyl-CoA => acetate (module M00579, complete in this genome)]
(1) Acetyl-CoA <=> Acetyl phosphate. Acetyl-CoA + Orthophosphate <=> CoA + Acetyl phosphate (R00230, EC 2.3.1.8). Catalysed by phosphate acetyltransferase: CVS48_13165.
(2) Acetyl phosphate <=> Acetate. ATP + Acetate <=> ADP + Acetyl phosphate (R00315, EC 2.7.2.1). Catalysed by acetate kinase: CVS48_13160.

[Further reactions]
  Taurine => 5-L-Glutamyl-taurine. (5-L-Glutamyl)-peptide + Taurine <=> Peptide + 5-L-Glutamyl-taurine (R01687, EC 2.3.2.2). Catalysed by gamma-glutamyltranspeptidase / glutathione hydrolase: ggt (CVS48_01770), CVS48_13275, ggt (CVS48_16240), ggt (CVS48_24945), CVS48_28745.

[Modules complete in this genome]
  Phosphate acetyltransferase-acetate kinase pathway, acetyl-CoA => acetate (M00579)
